DNA replication in Chlamydia trachomatis A/HAR-13

Class: Genetic information processing. Proteins placed by automatic annotation (unreviewed entries).

Member: ribonucleoside-diphosphate reductase (EC 1.17.4.1). Genes: nrdA (CTA_0901, A0A0H2X213), nrdB (CTA_0902, A0A0H2X3D5)
  a 2'-deoxyribonucleoside 5'-diphosphate + [thioredoxin]-disulfide + H2O = a ribonucleoside 5'-diphosphate + [thioredoxin]-dithiol [RHEA:23252]
